Butanoate metabolism - Porphyromonas crevioricanis
KEGG pathway pcre00650
Organism: Porphyromonas crevioricanis (Prokaryotes > Bacteria > Bacteroidota > Porphyromonas)
The steps and any description are KEGG's general ones. This genome's genes are matched to them by orthology.
Class: Metabolism > Carbohydrate metabolism

Reactions
- Acetoacetyl-CoA <=> Acetoacetate. Acetoacetyl-CoA + Acetate <=> Acetoacetate + Acetyl-CoA (R01359, EC 2.8.3.8). Catalysed by acetate CoA/acetoacetate CoA-transferase alpha subunit: ctfA (NCTC12858_00671); acetate CoA/acetoacetate CoA-transferase beta subunit: ctfB (NCTC12858_01322).
- Succinate <=> Fumarate. Quinone + Succinate <=> Hydroquinone + Fumarate (R02164, EC 1.3.5.1). Catalysed by succinate dehydrogenase flavoprotein subunit: frdA (NCTC12858_01068); succinate dehydrogenase iron-sulfur subunit: frdB (NCTC12858_01069); succinate dehydrogenase cytochrome b subunit: NCTC12858_01067.
- Pyruvate => Acetyl-CoA. 2 Reduced ferredoxin + Acetyl-CoA + CO2 + 2 H+ <=> 2 Oxidized ferredoxin + Pyruvate + CoA (R01196, EC 1.2.7.1, 1.2.7.11). Catalysed by 2-oxoglutarate/2-oxoacid ferredoxin oxidoreductase subunit alpha: NCTC12858_01806, porA_2 (NCTC12858_01397); 2-oxoglutarate/2-oxoacid ferredoxin oxidoreductase subunit beta: NCTC12858_01807, porB (NCTC12858_01399); pyruvate-ferredoxin/flavodoxin oxidoreductase: porA_1 (NCTC12858_01353).
- Butanoyl-CoA => Crotonoyl-CoA. Butanoyl-CoA + FAD <=> FADH2 + Crotonoyl-CoA (R01175, EC 1.3.8.1). Catalysed by butyryl-CoA dehydrogenase: NCTC12858_01323.
- Butanoyl-CoA <=> Butanoic acid. Butanoyl-CoA + Acetate <=> Butanoic acid + Acetyl-CoA (R01179, EC 2.8.3.8). Catalysed by acetate CoA/acetoacetate CoA-transferase alpha subunit: ctfA; acetate CoA/acetoacetate CoA-transferase beta subunit: ctfB.
- Crotonoyl-CoA <=> (S)-3-Hydroxybutanoyl-CoA. (S)-3-Hydroxybutanoyl-CoA <=> Crotonoyl-CoA + H2O (R03026, EC 4.2.1.150). Catalysed by short-chain-enoyl-CoA hydratase: echA8 (NCTC12858_01326).
- (S)-3-Hydroxybutanoyl-CoA <=> Acetoacetyl-CoA. (S)-3-Hydroxybutanoyl-CoA + NADP+ <=> Acetoacetyl-CoA + NADPH + H+ (R01976, EC 1.1.1.157). Catalysed by 3-hydroxybutyryl-CoA dehydrogenase: paaH (NCTC12858_00278).
- 4-Hydroxybutanoic acid <=> Succinate semialdehyde. 4-Hydroxybutanoic acid + NAD+ <=> Succinate semialdehyde + NADH + H+ (R01644, EC 1.1.1.61). Catalysed by 4-hydroxybutyrate dehydrogenase: adhB (NCTC12858_01804).
- Vinylacetyl-CoA <=> Crotonoyl-CoA (R03031, EC 5.3.3.3). Catalysed by 4-hydroxybutyryl-CoA dehydratase / vinylacetyl-CoA-Delta-isomerase: abfD (NCTC12858_01801).
- Glutaconyl-1-CoA => Crotonoyl-CoA. Glutaconyl-1-CoA <=> Crotonoyl-CoA + CO2 (R03028, EC 1.3.8.6, 7.2.4.5). Catalysed by carboxybiotin decarboxylase: gcdB (NCTC12858_00696); glutaconyl-CoA/methylmalonyl-CoA decarboxylase subunit gamma: NCTC12858_00695.
- 4-Hydroxybutanoic acid <=> 4-Hydroxybutyryl-CoA. 4-Hydroxybutanoic acid + Acetyl-CoA <=> 4-Hydroxybutyryl-CoA + Acetate (R05336, EC 2.8.3.-). Catalysed by 4-hydroxybutyrate CoA-transferase: scpC_3 (NCTC12858_01803).
- 4-Hydroxybutyryl-CoA <=> Crotonoyl-CoA. 4-Hydroxybutyryl-CoA <=> Crotonoyl-CoA + H2O (R10782, EC 4.2.1.120). Catalysed by 4-hydroxybutyryl-CoA dehydratase / vinylacetyl-CoA-Delta-isomerase: abfD.
- Succinyl-CoA => Succinate semialdehyde. Succinyl-CoA + NADPH + H+ <=> Succinate semialdehyde + NADP+ + CoA (R09280, EC 1.2.1.76). Catalysed by succinate-semialdehyde dehydrogenase: sucD (NCTC12858_01805).
